1,2-propanediol degradation in Soehngenia longivitae

Class: Polyol metabolism. Proteins placed by automatic annotation (unreviewed entries).

Member: phosphate propanoyltransferase (EC 2.3.1.222). Genes: pduL (E4100_06165, A0A4Z0D5R5)
  propanoyl-CoA + phosphate = propanoyl phosphate + CoA [RHEA:28046]
